Organism: Maritimibacter alkaliphilus HTCC2654. Proteins placed by automatic annotation (unreviewed entries).

Sub-pathway: IMP from hypoxanthine
Step 1 of 1: hypoxanthine phosphoribosyltransferase (EC 2.4.2.8). Genes: RB2654_04234 (A3VJN1)
  GMP + diphosphate = guanine + 5-phospho-alpha-D-ribose 1-diphosphate [RHEA:25424]
  IMP + diphosphate = hypoxanthine + 5-phospho-alpha-D-ribose 1-diphosphate [RHEA:17973]

Pathway: IMP biosynthesis via salvage pathway (purine metabolism) in Maritimibacter alkaliphilus HTCC2654.
